Dimethylallyl diphosphate biosynthesis in Odoribacter laneus YIT 12061

Class: Isoprenoid biosynthesis. Proteins placed by automatic annotation (unreviewed entries).

Sub-pathway: dimethylallyl diphosphate from (2E)-4-hydroxy-3-methylbutenyl diphosphate
Step 1 of 1: 4-hydroxy-3-methylbut-2-enyl diphosphate reductase (EC 1.17.7.4). Genes: ispH (HMPREF9449_01258, H1DG72)
  dimethylallyl diphosphate + 2 oxidized [2Fe-2S]-[ferredoxin] + H2O = (2E)-4-hydroxy-3-methylbut-2-enyl diphosphate + 2 reduced [2Fe-2S]-[ferredoxin] + 2 H(+) [RHEA:24825]
  isopentenyl diphosphate + 2 oxidized [2Fe-2S]-[ferredoxin] + H2O = (2E)-4-hydroxy-3-methylbut-2-enyl diphosphate + 2 reduced [2Fe-2S]-[ferredoxin] + 2 H(+) [RHEA:24488]

Not placed at a step:
Other members. Genes: HMPREF9449_00360 (H1DDM4), HMPREF9449_02942 (H1DL06)
